Organism: Maricaulis salignorans. Proteins placed by automatic annotation (unreviewed entries).

Sub-pathway: FMN from riboflavin (ATP route)
Step 1 of 1: riboflavin kinase (EC 2.7.1.26); FAD synthase (EC 2.7.7.2). Genes: SAMN04488568_10899 (A0A1G9S466)
  riboflavin + ATP = FMN + ADP + H(+) [RHEA:14357]
  FMN + ATP + H(+) = FAD + diphosphate [RHEA:17237]

Pathway: FMN biosynthesis (cofactor biosynthesis) in Maricaulis salignorans.
